One subsystem of EMBL GEMs Tepidiphilus thermophilus JCM 19170, a genome-scale metabolic model of Tepidiphilus thermophilus JCM 19170: 17 reactions and 6 genes.
The model file names no subsystems; reactions are grouped by the subsystem or pathway that their identifiers have in BiGG, VMH, KEGG or MetaCyc, so a group may be only a fragment of its pathway.

1. Catechol 2 3 dioxygenase, EC 1.13.11.2
   O2 + Catechol => 2-Hydroxymuconate semialdehyde  (cytosol)
   Genes: WP_055423150.1

2. 2 Hydroxymuconate semialdehyde, EC 1.2.1.85
   H2O + NAD+ + 2-Hydroxymuconate semialdehyde => 3 H+ + NADH + 2-Hydroxymuconate  (cytosol)
   Genes: WP_055422903.1

3. 4 oxalocrotonate tautomerase, EC 5.3.2.6
   2-Hydroxymuconate <=> 4-oxalocrotonate  (cytosol)
   Genes: WP_055422898.1

4. 4 oxalocrotonate decarboxylase
   H+ + 4-oxalocrotonate => CO2 + 2-Oxopent-4-enoate  (cytosol)

5. 2 hydroxymuconic semi aldehyde, EC 3.7.1.9
   H2O + 2-Hydroxymuconate semialdehyde => Formate + 2 H+ + 2-Oxopent-4-enoate  (cytosol)
   Genes: WP_055422979.1

6. Toluene monooxygenase  pWW0, EC 1.14.13.-
   H+ + NADH + O2 + P-methyltoluene => H2O + NAD+ + 4-methylbenzyl alcohol  (cytosol)

7. Benzyl alcohol dehydrogenase, EC 1.1.1.90
   NAD+ + 4-methylbenzyl alcohol => H+ + NADH + P-methylbenzaldehyde  (cytosol)

8. Benzaldehyde dehydrogenase, EC 1.2.1.28, 1.2.1.3, 1.2.1.7
   H2O + NAD+ + P-methylbenzaldehyde => 2 H+ + NADH + P-toluate  (cytosol)

9. Benzoate 1 2 dioxygenase, EC 1.14.12.-
   H+ + NADH + O2 + P-toluate => NAD+ + Cis-1,2-Dihydroxy-4-methylcyclohexa-3,5-diene-1-carboxylate  (cytosol)

10. 1 2 dihydrodihydroxybenzoate dehydrogenase, EC 1.3.1.67
   NAD+ + Cis-1,2-Dihydroxy-4-methylcyclohexa-3,5-diene-1-carboxylate => CO2 + NADH + 4-Methylcatechol  (cytosol)

11. Catechol 2 3 dioxygenase, EC 1.13.11.2
   O2 + 4-Methylcatechol => H+ + 2-Hydroxy-5-methyl-cis,cis-muconic semialdehyde  (cytosol)
   Genes: WP_055423150.1

12. 2 Hydroxymuconate semialdehyde, EC 1.2.1.85
   H2O + NAD+ + 2-Hydroxy-5-methyl-cis,cis-muconic semialdehyde => 2 H+ + NADH + 2-Hydroxy-5-methyl-cis,cis-muconate  (cytosol)
   Genes: WP_055422903.1

13. 4 oxalocrotonate tautomerase  pXylene, EC 5.3.2.6
   2-Hydroxy-5-methyl-cis,cis-muconate <=> 2-oxo-5-methyl-cis-muconate  (cytosol)
   Genes: WP_055422898.1

14. 4 oxalocrotonate decarboxylase p xylene, EC 4.1.1.77
   H+ + 2-oxo-5-methyl-cis-muconate => CO2 + 2-Hydroxy-cis-hex-2,4-dienoate  (cytosol)

15. 2 oxopent 4 enoate hydratase p xylene, EC 4.2.1.132
   H2O + 2-Hydroxy-cis-hex-2,4-dienoate => 4-Hydroxy-2-oxohexanoic acid  (cytosol)
   Genes: WP_055422902.1

16. 4-hydroxy-2-oxopentanoate aldolase(p-xylene), EC 4.1.3.43
   4-Hydroxy-2-oxohexanoic acid => Propanal + Pyruvate  (cytosol)
   Genes: WP_055422900.1

17. 2 hydroxymuconic semi aldehyde  p xylene, EC 3.7.1.9
   H2O + 2-Hydroxy-5-methyl-cis,cis-muconic semialdehyde => Formate + H+ + 2-Hydroxy-cis-hex-2,4-dienoate  (cytosol)
   Genes: WP_055422979.1

Genes: WP_055423150.1, WP_055422898.1, WP_055422903.1, WP_055422979.1, WP_055422900.1, WP_055422902.1

Subsystem: Aromatic Compounds Degradation, Toluene Pathway